# Protein homeostasis > ubiquitin-proteasome system > ubiquitin-fold protein conjugation > Cullin-based ubiquitylation complexes > CUL3-BTB E3 ubiquitin ligase complexes > scaffold component CUL3

Organism: Actinidia chinensis
Source: MapMan bin assignment (PLAZA 5.0)

Genes assigned to this bin (1):
- Actinidia17544

Identifier: 19.2.2.8.2.1
Parent bin: Protein homeostasis > ubiquitin-proteasome system > ubiquitin-fold protein conjugation > Cullin-based ubiquitylation complexes > CUL3-BTB E3 ubiquitin ligase complexes
